Organism: Peptococcus niger. Proteins placed by automatic annotation (unreviewed entries).

Sub-pathway: phosphatidylglycerol from CDP-diacylglycerol
Step 1 of 2: CDP-diacylglycerol--glycerol-3-phosphate 1-phosphatidyltransferase (EC 2.7.8.5). Genes: SAMN04489866_101120 (A0A1G6RTX3)
  a CDP-1,2-diacyl-sn-glycerol + sn-glycerol 3-phosphate = a 1,2-diacyl-sn-glycero-3-phospho-(1'-sn-glycero-3'-phosphate) + CMP + H(+) [RHEA:12593]

Pathway: phosphatidylglycerol biosynthesis (phospholipid metabolism) in Peptococcus niger.
